Valine, leucine and isoleucine degradation in Pyrobaculum oguniense (strain DSM 13380 / JCM 10595 / TE7)
Subsystem of Path2Models BMID000000142021, a genome-scale metabolic model of Pyrobaculum oguniense (strain DSM 13380 / JCM 10595 / TE7). It holds 13 reactions and 27 genes.
The model assigns no subsystems; reactions are grouped by the KEGG pathway of their KEGG reaction, so a group may be only a fragment of its pathway. Arrows are two-way because the pipeline did not curate directions.

reaction | equation | compartment | EC | gene rule | PMID
MNXR2982_i: acetyl-CoA:acetoacetyl-CoA C-acetyltransferase (thioester-hydrolysing, carboxymethyl-forming) | H(+) + CoA + (3S)-3-hydroxy-3-methylglutaryl-CoA(5-) ⇌ acetoacetyl-CoA(4-) + H2O + acetyl-CoA(4-) | intracellular | 2.3.3.10, 4.1.3.5 | Pogu_1539 | -
MNXR341_i: Acetyl-CoA:acetyl-CoA C-acetyltransferase | CoA + acetoacetyl-CoA(4-) ⇌ 2 acetyl-CoA(4-) | intracellular | 2.3.1.16, 2.3.1.9 | Pogu_1207 or Pogu_1346 or Pogu_1904 or Pogu_1982 or Pogu_1983 or Pogu_1986 or Pogu_2093 or Pogu_2672 or Pogu_2674 | -
MNXR5949_i: L-Isoleucine:oxygen oxidoreductase (deaminating) | H2O + L-isoleucine zwitterion + dioxygen ⇌ NH4(+) + hydrogen peroxide + (S)-3-methyl-2-oxovalerate | intracellular | 1.4.3.2 | Pogu_0413 | -
MNXR31743_i: L-Isoleucine:2-oxoglutarate aminotransferase | 2-oxoglutarate + L-isoleucine zwitterion ⇌ (S)-3-methyl-2-oxovalerate + L-glutamate | intracellular | 2.6.1.42, 2.6.1.67 | Pogu_0413 | -
MNXR60447_i: R07603 | 2 H(+) + (S)-3-methyl-2-oxovalerate + Thiamine diphosphate ⇌ CO(2) + 2-Methyl-1-hydroxybutyl-TPP | intracellular | 1.2.4.4 | Pogu_1069 | -
MNXR60448_i: R07604 | H(+) + [Dihydrolipoyllysine-residue (2-methylpropanoyl)transferase] S-(2-methylbutanoyl)dihydrolipoyllysine + Thiamine diphosphate ⇌ 2-Methyl-1-hydroxybutyl-TPP + Enzyme N6-(lipoyl)lysine | intracellular | 1.2.4.4 | Pogu_1069 | -
MNXR60456_i: enzyme N6-(dihydrolipoyl)lysine:NAD+ oxidoreductase | H(+) + NADH(2-) + Enzyme N6-(lipoyl)lysine ⇌ dihydrolipoylprotein + NAD(+) | intracellular | 1.8.1.4 | Pogu_1069 or Pogu_0972 or Pogu_0973 or Pogu_2345 or Pogu_2346 or Pogu_1066 or Pogu_1068 or Pogu_0426 or Pogu_0427 or Pogu_0428 or Pogu_0429 or Pogu_2284 or Pogu_2285 or Pogu_2286 or Pogu_2287 | -
MNXR59455_i: (S)-2-methylbutanoyl-CoA:enzyme N6-(dihydrolipoyl)lysine S-(2-methylbutanoyl)transferase | dihydrolipoylprotein + 2-methylbutanoyl-CoA ⇌ CoA + [Dihydrolipoyllysine-residue (2-methylpropanoyl)transferase] S-(2-methylbutanoyl)dihydrolipoyllysine | intracellular | 2.3.1.168 | Pogu_1069 | -
MNXR3609_i: (S)-Methylmalonate semialdehyde:NAD+ oxidoreductase (CoA-propanoylating) | CoA + NAD(+) + (S)-methylmalonate semialdehyde ⇌ NADH(2-) + CO(2) + propionyl-CoA(4-) | intracellular | 1.2.1.27 | Pogu_1792 | -
MNXR5732_i: L-leucine:NAD+ oxidoreductase (deaminating) | H(+) + NADH(2-) + NH4(+) + 4-methyl-2-oxopentanoate ⇌ L-leucine zwitterion + H2O + NAD(+) | intracellular | 1.4.1.9 | Pogu_0413 | -
MNXR31792_i: L-Leucine:2-oxoglutarate aminotransferase | 4-methyl-2-oxopentanoate + L-glutamate ⇌ L-leucine zwitterion + 2-oxoglutarate | intracellular | 2.6.1.42, 2.6.1.6, 2.6.1.67 | Pogu_0413 | -
MNXR32586_i: L-Valine:2-oxoglutarate aminotransferase | 3-methyl-2-oxobutanoate + L-glutamate ⇌ L-valine zwitterion + 2-oxoglutarate | intracellular | 2.6.1.42, 2.6.1.6 | Pogu_0413 | -
MNXR14818_i: L-Valine:NAD+ oxidoreductase(deaminating) | H(+) + NADH(2-) + NH4(+) + 3-methyl-2-oxobutanoate ⇌ L-valine zwitterion + H2O + NAD(+) | intracellular | 1.4.1.23, 1.4.1.9 | Pogu_0413 | -

Genes: Pogu_1069, Pogu_0972, Pogu_0973, Pogu_2345, Pogu_2346, Pogu_1066, Pogu_1068, Pogu_0426, Pogu_0427, Pogu_0428, Pogu_0429, Pogu_2284, Pogu_2285, Pogu_2286, Pogu_2287, Pogu_1207, Pogu_1346, Pogu_1904, Pogu_1982, Pogu_1983, Pogu_1986, Pogu_2093, Pogu_2672, Pogu_2674, Pogu_1539, Pogu_0413, Pogu_1792